Organism: Chondrus crispus
Source: MapMan bin assignment (Mercator4 X4, Ensembl Plants 39)

Eta (1):
CHC_T00000882001

Lambda (2):
CHC_T00005704001, CHC_T00005598001

REV1 (1):
CHC_T00005505001

Zeta complex (1):
CHC_T00008362001

MapMan bin: DNA damage response > DNA repair polymerase activities
Identifier: 14.4
Parent bin: DNA damage response
Child terms with annotated genes: DNA damage response > DNA repair polymerase activities > DNA polymerase eta (POLH) (1); DNA damage response > DNA repair polymerase activities > DNA polymerase lambda (2); DNA damage response > DNA repair polymerase activities > DNA polymerase REV1 (1); DNA damage response > DNA repair polymerase activities > DNA polymerase zeta complex (1)
